Pathway: Aminoacyl-tRNA biosynthesis - Brooklawnia propionicigenes
KEGG pathway broo00970
Organism: Brooklawnia propionicigenes (Prokaryotes > Bacteria > Actinomycetota > Brooklawnia)
Derived from the reference map by orthology, which does not show that the pathway is active here.
Class: Genetic Information Processing > Translation

Reactions:
- L-Tyrosine => L-Tyrosyl-tRNA(Tyr). ATP + L-Tyrosine + tRNA(Tyr) <=> AMP + Diphosphate + L-Tyrosyl-tRNA(Tyr) (R02918, EC 6.1.1.1). Catalysed by tyrosyl-tRNA synthetase: tyrS (brsh051_03110).
- L-Alanine => L-Alanyl-tRNA. ATP + L-Alanine + tRNA(Ala) <=> AMP + Diphosphate + L-Alanyl-tRNA (R03038, EC 6.1.1.7). Catalysed by alanyl-tRNA synthetase: alaS (brsh051_28700).
- L-Arginine => L-Arginyl-tRNA(Arg). ATP + L-Arginine + tRNA(Arg) <=> AMP + Diphosphate + L-Arginyl-tRNA(Arg) (R03646, EC 6.1.1.19). Catalysed by arginyl-tRNA synthetase: argS (brsh051_16220).
- L-Asparaginyl-tRNA(Asn) => L-Aspartyl-tRNA(Asn). L-Asparaginyl-tRNA(Asn) + L-Glutamate + Orthophosphate + ADP <=> L-Aspartyl-tRNA(Asn) + L-Glutamine + ATP + H2O (R04212, EC 6.3.5.6). Catalysed by aspartyl-tRNA(Asn)/glutamyl-tRNA(Gln) amidotransferase subunit A: gatA (brsh051_28180); aspartyl-tRNA(Asn)/glutamyl-tRNA(Gln) amidotransferase subunit B: gatB (brsh051_28190); aspartyl-tRNA(Asn)/glutamyl-tRNA(Gln) amidotransferase subunit C: gatC (brsh051_28170).
- L-Cysteine => L-Cysteinyl-tRNA(Cys). ATP + L-Cysteine + tRNA(Cys) <=> AMP + Diphosphate + L-Cysteinyl-tRNA(Cys) (R03650, EC 6.1.1.16). Catalysed by cysteinyl-tRNA synthetase: cysS (brsh051_16640).
- L-Glutamine => Glutaminyl-tRNA. ATP + L-Glutamine + tRNA(Gln) <=> AMP + Diphosphate + Glutaminyl-tRNA (R03652, EC 6.1.1.18). Catalysed by glutaminyl-tRNA synthetase: brsh051_12460.
- Glutaminyl-tRNA => L-Glutamyl-tRNA(Gln). Glutaminyl-tRNA + L-Glutamate + Orthophosphate + ADP <=> L-Glutamyl-tRNA(Gln) + L-Glutamine + ATP + H2O (R03905, EC 6.3.5.7). Catalysed by aspartyl-tRNA(Asn)/glutamyl-tRNA(Gln) amidotransferase subunit A: gatA; aspartyl-tRNA(Asn)/glutamyl-tRNA(Gln) amidotransferase subunit B: gatB; aspartyl-tRNA(Asn)/glutamyl-tRNA(Gln) amidotransferase subunit C: gatC.
- Glycine => Glycyl-tRNA(Gly). ATP + Glycine + tRNA(Gly) <=> AMP + Diphosphate + Glycyl-tRNA(Gly) (R03654, EC 6.1.1.14). Catalysed by glycyl-tRNA synthetase: brsh051_02640.
- L-Histidine => L-Histidyl-tRNA(His). ATP + L-Histidine + tRNA(His) <=> AMP + Diphosphate + L-Histidyl-tRNA(His) (R03655, EC 6.1.1.21). Catalysed by histidyl-tRNA synthetase: hisS (brsh051_28570).
- L-Isoleucine => L-Isoleucyl-tRNA(Ile). ATP + L-Isoleucine + tRNA(Ile) <=> AMP + Diphosphate + L-Isoleucyl-tRNA(Ile) (R03656, EC 6.1.1.5). Catalysed by isoleucyl-tRNA synthetase: ileS (brsh051_09400).
- L-Leucine => L-Leucyl-tRNA. ATP + L-Leucine + tRNA(Leu) <=> AMP + Diphosphate + L-Leucyl-tRNA (R03657, EC 6.1.1.4). Catalysed by leucyl-tRNA synthetase: leuS (brsh051_25690).
- L-Lysine => L-Lysyl-tRNA. ATP + L-Lysine + tRNA(Lys) <=> AMP + Diphosphate + L-Lysyl-tRNA (R03658, EC 6.1.1.6). Catalysed by lysyl-tRNA synthetase, class II: lysS (brsh051_14970), lysX (brsh051_16420).
- L-Methionine => L-Methionyl-tRNA. ATP + L-Methionine + tRNA(Met) <=> AMP + Diphosphate + L-Methionyl-tRNA (R03659, EC 6.1.1.10). Catalysed by methionyl-tRNA synthetase: metG (brsh051_22730).
- L-Methionyl-tRNA + 10-Formyltetrahydrofolate <=> Tetrahydrofolate + N-Formylmethionyl-tRNA (R03940, EC 2.1.2.9). Catalysed by methionyl-tRNA formyltransferase: fmt (brsh051_28880).
- L-Phenylalanine => L-Phenylalanyl-tRNA(Phe). ATP + L-Phenylalanine + tRNA(Phe) <=> AMP + Diphosphate + L-Phenylalanyl-tRNA(Phe) (R03660, EC 6.1.1.20). Catalysed by phenylalanyl-tRNA synthetase alpha chain: pheS (brsh051_03220); phenylalanyl-tRNA synthetase beta chain: pheT (brsh051_03210).
- L-Proline => L-Prolyl-tRNA(Pro). ATP + L-Proline + tRNA(Pro) <=> AMP + Diphosphate + L-Prolyl-tRNA(Pro) (R03661, EC 6.1.1.15). Catalysed by prolyl-tRNA synthetase: brsh051_04340.
- L-Serine => L-Seryl-tRNA(Ser). ATP + L-Serine + tRNA(Ser) <=> AMP + Diphosphate + L-Seryl-tRNA(Ser) (R03662, EC 6.1.1.11). Catalysed by seryl-tRNA synthetase: serS (brsh051_12210).
- L-Threonine => L-Threonyl-tRNA(Thr). ATP + L-Threonine + tRNA(Thr) <=> AMP + Diphosphate + L-Threonyl-tRNA(Thr) (R03663, EC 6.1.1.3). Catalysed by threonyl-tRNA synthetase: thrS (brsh051_01270).
- L-Tryptophan => L-Tryptophanyl-tRNA(Trp). ATP + L-Tryptophan + tRNA(Trp) <=> AMP + Diphosphate + L-Tryptophanyl-tRNA(Trp) (R03664, EC 6.1.1.2). Catalysed by tryptophanyl-tRNA synthetase: trpS (brsh051_27270).
- L-Valine => L-Valyl-tRNA(Val). ATP + L-Valine + tRNA(Val) <=> AMP + Diphosphate + L-Valyl-tRNA(Val) (R03665, EC 6.1.1.9). Catalysed by valyl-tRNA synthetase: valS (brsh051_24510).
- L-Aspartate => L-Aspartyl-tRNA(Asp). tRNA(Asp) + L-Aspartate + ATP <=> L-Aspartyl-tRNA(Asp) + Diphosphate + AMP (R05577, EC 6.1.1.12). Catalysed by aspartyl-tRNA synthetase: aspS (brsh051_28660).
- L-Glutamate => L-Glutamyl-tRNA(Glu). tRNA(Glu) + L-Glutamate + ATP <=> L-Glutamyl-tRNA(Glu) + Diphosphate + AMP (R05578, EC 6.1.1.17). Catalysed by glutamyl-tRNA synthetase: gluQRS (brsh051_02940), gltX (brsh051_21770).
- L-Serine => L-Seryl-tRNA(Sec). ATP + L-Serine + tRNA(Sec) <=> AMP + Diphosphate + L-Seryl-tRNA(Sec) (R08218, EC 6.1.1.11). Catalysed by seryl-tRNA synthetase: serS.

Other genes on the map:
- brsh051_t00390: tRNA-Arg [K14219]
- brsh051_t00110: tRNA-Asp [K14221]
- brsh051_t00020: tRNA-Cys [K14222]
- brsh051_t00290: tRNA-Gln [K14223]
- brsh051_t00400: tRNA-Pro [K14232]
